One subsystem of AGORA2 Streptococcus australis ATCC 700641, a genome-scale metabolic model of Streptococcus australis ATCC 700641, version 2.01: 5 reactions and 5 genes.

1. Ferroxidase, EC 1.16.3.1
   4 Fe2+ + 4 H+ + O2 → 4 Fe3+ + 2 H2O  (cytosol)
   Genes: g.3629.peg.349

2. GTP diphosphokinase, EC 2.7.6.5
   ATP + GTP → AMP + Guanosine 3-diphosphate 5-triphosphate + H+  (cytosol)
   Genes: g.3629.peg.300 or g.3629.peg.1376

3. 5-Nucleotidase (dTMP), EC 3.1.3.35, 3.1.3.5, 3.1.3.89
   H2O + NMN → phosphate + N-Ribosylnicotinamide  (cytosol)
   Genes: g.3629.peg.1674

4. Riboflavin Kinase, EC 2.7.1.26
   ATP + Riboflavin → ADP + FMN + H+  (cytosol)
   Genes: 888833.3.968_17_19.peg

5. FMN Adenylyltransferase, EC 2.7.7.2
   ATP + FMN + H+ → FAD + Diphosphate  (cytosol)
   Genes: 888833.3.968_17_19.peg

Subsystem: Vitamin B2 metabolism